Arginine and proline metabolism - Cyprinodon tularosa (White Sands pupfish)
KEGG pathway ctul00330
Organism: Cyprinodon tularosa (White Sands pupfish) (Eukaryotes > Animals > Fishes > other Teleostei)
Derived from the reference map by orthology, which does not show that the pathway is active here.
Class: Metabolism > Amino acid metabolism

## Proline metabolism (module M00972, complete in this genome)
Step 1: L-Ornithine <=> L-Glutamate 5-semialdehyde. L-Ornithine + 2-Oxoglutarate <=> L-Glutamate 5-semialdehyde + L-Glutamate (R00667, EC 2.6.1.13). Catalysed by ornithine--oxo-acid transaminase: oat (119775990).
Step 2: L-Glutamate 5-semialdehyde <=> (S)-1-Pyrroline-5-carboxylate. L-Glutamate 5-semialdehyde <=> (S)-1-Pyrroline-5-carboxylate + H2O (R03314). Non-enzymatic.
Step 3: (S)-1-Pyrroline-5-carboxylate <=> L-Proline. L-Proline + NAD+ <=> (S)-1-Pyrroline-5-carboxylate + NADH + H+ (R01248, EC 1.5.1.2). Catalysed by pyrroline-5-carboxylate reductase: pycr1a (119778284), pycr1b (119783259), pycr3 (119787624). Alternatively: L-Proline + NADP+ <=> (S)-1-Pyrroline-5-carboxylate + NADPH + H+ (R01251, EC 1.5.1.2). Catalysed by pyrroline-5-carboxylate reductase: pycr1a, pycr1b, pycr3.
Step 4: L-Proline => (S)-1-Pyrroline-5-carboxylate. L-Proline + Quinone <=> (S)-1-Pyrroline-5-carboxylate + Hydroquinone (R01253, EC 1.5.5.2). Catalysed by proline dehydrogenase: prodhb (119789042), prodha (119791014).

## Creatine pathway (module M00047, complete in this genome)
Step 1: L-Arginine <=> Guanidinoacetate. L-Arginine + Glycine <=> L-Ornithine + Guanidinoacetate (R00565, EC 2.1.4.1). Catalysed by glycine amidinotransferase: gatm (119771724).
Step 2: Guanidinoacetate => Creatine. S-Adenosyl-L-methionine + Guanidinoacetate <=> S-Adenosyl-L-homocysteine + Creatine (R01883, EC 2.1.1.2). Catalysed by guanidinoacetate N-methyltransferase: gamt (119783843).
Step 3: Creatine => Phosphocreatine. ATP + Creatine <=> ADP + Phosphocreatine (R01881, EC 2.7.3.2). Catalysed by creatine kinase: 119776349, 119777303, 119780643, 119790239, 119798519; creatine kinase M-type: ckma (119791205), ckmb (119796644).
Step 4: Phosphocreatine => Creatinine. Phosphocreatine <=> Creatinine + Orthophosphate (R07420). Non-enzymatic.

## Proline biosynthesis, glutamate => proline (module M00015, complete in this genome)
Step 1: L-Glutamate => L-Glutamyl 5-phosphate. ATP + L-Glutamate <=> ADP + L-Glutamyl 5-phosphate (R00239, EC 2.7.2.11). Catalysed by delta-1-pyrroline-5-carboxylate synthetase: aldh18a1 (119774904), 119789670.
Step 2: L-Glutamyl 5-phosphate => L-Glutamate 5-semialdehyde. L-Glutamate 5-semialdehyde + Orthophosphate + NADP+ <=> L-Glutamyl 5-phosphate + NADPH + H+ (R03313, EC 1.2.1.41). Catalysed by delta-1-pyrroline-5-carboxylate synthetase: aldh18a1, 119789670.
Step 3: L-Glutamate 5-semialdehyde <=> (S)-1-Pyrroline-5-carboxylate. L-Glutamate 5-semialdehyde <=> (S)-1-Pyrroline-5-carboxylate + H2O (R03314). Non-enzymatic.
Step 4: (S)-1-Pyrroline-5-carboxylate <=> L-Proline. Reaction R01251 (pycr1a, pycr1b, pycr3), as in step 3 of module M00972.

## Polyamine biosynthesis, arginine => ornithine => putrescine (module M00134, complete in this genome)
Step 1: L-Arginine => L-Ornithine. L-Arginine + H2O <=> L-Ornithine + Urea (R00551, EC 3.5.3.1). Catalysed by arginase: arg1 (119772968), arg2 (119794971).
Step 2: L-Ornithine => Putrescine. L-Ornithine <=> Putrescine + CO2 (R00670, EC 4.1.1.17). Catalysed by ornithine decarboxylase: odc1 (119783533).

## GABA biosynthesis, eukaryotes, putrescine => GABA (module M00135, complete in this genome)
Step 1: Putrescine => N-Acetylputrescine. Reaction R01156. No gene is listed for this step.
Step 2: N-Acetylputrescine => N4-Acetylaminobutanal. N-Acetylputrescine + H2O + Oxygen <=> N4-Acetylaminobutanal + Ammonia + Hydrogen peroxide (R04025, EC 1.4.3.4). Catalysed by monoamine oxidase: si:ch211-127i16.2 (119772007), maoa (119777023).
Step 3: N4-Acetylaminobutanal => 4-Acetamidobutanoate. N4-Acetylaminobutanal + NAD+ + H2O <=> 4-Acetamidobutanoate + NADH + H+ (R05050, EC 1.2.1.3). Catalysed by aldehyde dehydrogenase (NAD+): aldh16a1 (119772703), 119792163, aldh3a2b (119792698), 119796157, 119796160; aldehyde dehydrogenase family 9 member A1: aldh9a1b (119776054), aldh9a1a.1 (119787723); aldehyde dehydrogenase family 7 member A1: aldh7a1 (119774637).
Step 4: 4-Acetamidobutanoate => 4-Aminobutanoate. Reaction R01987. No gene is listed for this step.

## Polyamine biosynthesis, arginine => agmatine => putrescine => spermidine (module M00133, partly present)
Step 1: L-Arginine => Agmatine. Reaction R00566. No gene is listed for this step.
Step 2: Agmatine => Putrescine. Reaction R01157. No gene is listed for this step.
Step 3: New starting compound: S-Adenosyl-L-methionine => S-Adenosylmethioninamine. S-Adenosyl-L-methionine + H+ <=> S-Adenosylmethioninamine + CO2 (R00178, EC 4.1.1.50). Catalysed by S-adenosylmethionine decarboxylase: amd1 (119790781).
Step 4: S-Adenosylmethioninamine + Putrescine => Spermidine. S-Adenosylmethioninamine + Putrescine <=> 5'-Methylthioadenosine + Spermidine (R01920, EC 2.5.1.16). Catalysed by spermidine synthase: srm (119797088).

## Further reactions
- L-Glutamate 5-semialdehyde => L-Glutamate. L-Glutamate 5-semialdehyde + NADP+ + H2O <=> L-Glutamate + NADPH + H+ (R13148, EC 1.2.1.88). Catalysed by 1-pyrroline-5-carboxylate dehydrogenase: aldh4a1 (119794297).
- L-Arginine => N(omega)-Hydroxyarginine. L-Arginine + Oxygen + NADPH + H+ <=> N(omega)-Hydroxyarginine + NADP+ + H2O (R00558, EC 1.14.13.39). Catalysed by nitric-oxide synthase, brain: nos1 (119788886).
- N(omega)-Hydroxyarginine => Nitric oxide. NADPH + 2 N(omega)-Hydroxyarginine + 2 Oxygen + H+ <=> NADP+ + 2 Nitric oxide + 2 L-Citrulline + 2 H2O (R00111, EC 1.14.13.39). Catalysed by nitric-oxide synthase, brain: nos1.
- 4-Guanidinobutanoate <=> 4-Aminobutanoate. 4-Guanidinobutanoate + H2O <=> 4-Aminobutanoate + Urea (R01990, EC 3.5.3.7). Catalysed by taurocyamine/4-guanidinobutanoate/3-guanidinopropanoate hydrolase: agmat (119784985).
- 4-Aminobutanoate => 4-Guanidinobutanoate. L-Arginine + 4-Aminobutanoate <=> L-Ornithine + 4-Guanidinobutanoate (R01989, EC 2.1.4.1). Catalysed by glycine amidinotransferase: gatm.
- 4-Aminobutanoate => Homocarnosine. Homocarnosine + H2O <=> 4-Aminobutanoate + L-Histidine (R01992, EC 3.4.13.18). Catalysed by cytosolic nonspecific dipeptidase: 119779647, 119779674.
- Putrescine => 4-Aminobutyraldehyde. Putrescine + Oxygen + H2O <=> 4-Aminobutyraldehyde + Ammonia + Hydrogen peroxide (R01151, EC 1.4.3.22). Catalysed by diamine oxidase: aoc1 (119791859).
- 4-Aminobutyraldehyde => 4-Aminobutanoate. 4-Aminobutyraldehyde + NADP+ + H2O <=> 4-Aminobutanoate + NADPH + H+ (R01986, EC 1.2.1.3). Catalysed by aldehyde dehydrogenase (NAD+): aldh16a1, 119792163, aldh3a2b, 119796157, 119796160; aldehyde dehydrogenase family 9 member A1: aldh9a1b, aldh9a1a.1; aldehyde dehydrogenase family 7 member A1: aldh7a1.
- 4-Aminobutyraldehyde => 4-Aminobutanoate. 4-Aminobutyraldehyde + NAD+ + H2O <=> 4-Aminobutanoate + NADH + H+ (R02549, EC 1.2.1.3). Catalysed by aldehyde dehydrogenase (NAD+): aldh16a1, 119792163, aldh3a2b, 119796157, 119796160; aldehyde dehydrogenase family 9 member A1: aldh9a1b, aldh9a1a.1; aldehyde dehydrogenase family 7 member A1: aldh7a1.
- Putrescine => N-Acetylputrescine. Acetyl-CoA + Putrescine <=> CoA + N-Acetylputrescine (R01154, EC 2.3.1.57). Catalysed by diamine N-acetyltransferase: 119773404, 119778290, 119779276, 119796066.
- S-Adenosylmethioninamine + Spermidine => Spermine. S-Adenosylmethioninamine + Spermidine <=> 5'-Methylthioadenosine + Spermine (R02869, EC 2.5.1.22). Catalysed by spermine synthase: sms (119778121).
- Spermine => Spermidine. Spermine + Oxygen + H2O <=> Spermidine + 3-Aminopropanal + Hydrogen peroxide (R09076, EC 1.5.3.16). Catalysed by spermine oxidase: smox (119796280).
- L-Glutamate 5-semialdehyde => L-Glutamate. L-Glutamate 5-semialdehyde + NAD+ + H2O <=> L-Glutamate + NADH + H+ (R00245, EC 1.2.1.88). Catalysed by 1-pyrroline-5-carboxylate dehydrogenase: aldh4a1.
- (S)-1-Pyrroline-5-carboxylate => L-Glutamate. (S)-1-Pyrroline-5-carboxylate + NAD+ + 2 H2O <=> L-Glutamate + NADH + H+ (R00707, EC 1.2.1.88). Catalysed by 1-pyrroline-5-carboxylate dehydrogenase: aldh4a1.
- L-Proline => Hydroxyproline. L-Proline + 2-Oxoglutarate + Oxygen <=> Hydroxyproline + Succinate + CO2 (R01252, EC 1.14.11.2). Catalysed by prolyl 4-hydroxylase: 119772975, p4ha1b (119789107), p4ha2 (119794598), p4ha3 (119795439).
- Hydroxyproline => L-1-Pyrroline-3-hydroxy-5-carboxylate. Hydroxyproline + Quinone <=> L-1-Pyrroline-3-hydroxy-5-carboxylate + Hydroquinone (R03295, EC 1.5.5.3). Catalysed by hydroxyproline dehydrogenase: prodh2 (119796745).
- L-1-Pyrroline-3-hydroxy-5-carboxylate => Hydroxyproline. Hydroxyproline + NAD+ <=> L-1-Pyrroline-3-hydroxy-5-carboxylate + NADH + H+ (R03291, EC 1.5.1.2). Catalysed by pyrroline-5-carboxylate reductase: pycr1a, pycr1b, pycr3.
- L-1-Pyrroline-3-hydroxy-5-carboxylate => Hydroxyproline. Hydroxyproline + NADP+ <=> L-1-Pyrroline-3-hydroxy-5-carboxylate + NADPH + H+ (R03293, EC 1.5.1.2). Catalysed by pyrroline-5-carboxylate reductase: pycr1a, pycr1b, pycr3.
- L-4-Hydroxyglutamate semialdehyde => L-erythro-4-Hydroxyglutamate. L-erythro-4-Hydroxyglutamate + NADH + H+ <=> L-4-Hydroxyglutamate semialdehyde + NAD+ + H2O (R05051, EC 1.2.1.88). Catalysed by 1-pyrroline-5-carboxylate dehydrogenase: aldh4a1.
- L-erythro-4-Hydroxyglutamate => (4R)-4-Hydroxy-2-oxoglutarate. L-erythro-4-Hydroxyglutamate + 2-Oxoglutarate <=> (4R)-4-Hydroxy-2-oxoglutarate + L-Glutamate (R05052, EC 2.6.1.1). Catalysed by aspartate aminotransferase, cytoplasmic: 119773780, got1 (119790716); aspartate aminotransferase, mitochondrial: got2b (119798956).
- (4R)-4-Hydroxy-2-oxoglutarate => Glyoxylate + Pyruvate. (4R)-4-Hydroxy-2-oxoglutarate <=> Pyruvate + Glyoxylate (R00471, EC 4.1.3.16). Catalysed by 4-hydroxy-2-oxoglutarate aldolase: hoga1 (119798502).
- L-1-Pyrroline-3-hydroxy-5-carboxylate => L-erythro-4-Hydroxyglutamate. L-1-Pyrroline-3-hydroxy-5-carboxylate + NAD+ + 2 H2O <=> L-erythro-4-Hydroxyglutamate + NADH + H+ (R04444, EC 1.2.1.88). Catalysed by 1-pyrroline-5-carboxylate dehydrogenase: aldh4a1.
- L-1-Pyrroline-3-hydroxy-5-carboxylate => L-erythro-4-Hydroxyglutamate. L-1-Pyrroline-3-hydroxy-5-carboxylate + NADP+ + 2 H2O <=> L-erythro-4-Hydroxyglutamate + NADPH + H+ (R04445, EC 1.2.1.88). Catalysed by 1-pyrroline-5-carboxylate dehydrogenase: aldh4a1.
- D-Proline => 1-Pyrroline-2-carboxylate. D-Proline + Oxygen <=> 1-Pyrroline-2-carboxylate + Hydrogen peroxide (R02894, EC 1.4.3.3). Catalysed by D-amino-acid oxidase: 119790106.
- Peptide => L-Proline. Peptide + H2O <=> L-Proline + Peptide (R00135, EC 3.4.11.5). Catalysed by cytosol aminopeptidase: lap3 (119774410).
- trans-3-Hydroxy-L-proline => 1-Pyrroline-2-carboxylate. trans-3-Hydroxy-L-proline <=> 1-Pyrroline-2-carboxylate + H2O (R04374, EC 4.2.1.77). Catalysed by trans-L-3-hydroxyproline dehydratase: 119785061.

## Modules complete in this genome
- Polyamine biosynthesis, arginine => ornithine => putrescine (M00134)
- GABA biosynthesis, eukaryotes, putrescine => GABA (M00135)
- Creatine pathway (M00047)
- Proline biosynthesis, glutamate => proline (M00015)
- Proline degradation, proline => glutamate (M00970)
- Proline metabolism (M00972)
